# Sulfur metabolism - Monoraphidium neglectum
KEGG pathway mng00920
Organism: Monoraphidium neglectum (Eukaryotes > Plants > Green algae > Chlorophyceae)
The steps and any description are KEGG's general ones. This genome's genes are matched to them by orthology.
Class: Metabolism > Energy metabolism

## Assimilatory sulfate reduction, sulfate => H2S (module M00176, partly present)
Step 1: Sulfate <=> Adenylyl sulfate. ATP + Sulfate <=> Diphosphate + Adenylyl sulfate (R00529, EC 2.7.7.4). Catalysed by sulfate adenylyltransferase: MNEG_13114.
Step 2: Adenylyl sulfate => 3'-Phosphoadenylyl sulfate. ATP + Adenylyl sulfate <=> ADP + 3'-Phosphoadenylyl sulfate (R00509, EC 2.7.1.25). Catalysed by adenylylsulfate kinase: MNEG_10398, MNEG_13942, MNEG_6391.
Step 3: 3'-Phosphoadenylyl sulfate => Sulfite. Reaction R02021. No gene is listed for this step.
Step 4: Sulfite <=> Hydrogen sulfide. Hydrogen sulfide + 3 NADP+ + 3 H2O <=> Sulfite + 3 NADPH + 3 H+ (R00858, EC 1.8.1.2). Catalysed by sulfite reductase (NADPH) flavoprotein alpha-component: MNEG_0250. Alternatively: Hydrogen sulfide + 6 Oxidized ferredoxin + 3 H2O <=> Sulfite + 6 Reduced ferredoxin + 6 H+ (R00859, EC 1.8.7.1). Catalysed by sulfite reductase (ferredoxin): MNEG_3955.

## Further reactions
- L-Serine => O-Acetyl-L-serine. L-Serine + Acetyl-CoA <=> O-Acetyl-L-serine + CoA (R00586, EC 2.3.1.30). Catalysed by serine O-acetyltransferase: MNEG_12018, MNEG_3031, MNEG_3253, MNEG_7081.
- 3'-Phosphoadenylyl sulfate => Adenylyl sulfate. 3'-Phosphoadenylyl sulfate + H2O <=> Adenylyl sulfate + Orthophosphate (R00508, EC 3.1.3.7). Catalysed by 3'(2'), 5'-bisphosphate nucleotidase / inositol polyphosphate 1-phosphatase: MNEG_5969.
- Sulfite => Sulfate. Sulfite + Oxygen + H2O <=> Sulfate + Hydrogen peroxide (R00533, EC 1.8.3.1). Catalysed by sulfite oxidase: MNEG_5285, MNEG_8990.
- Hydrogen sulfide => S-Sulfanylglutathione. Hydrogen sulfide + Glutathione + Quinone <=> S-Sulfanylglutathione + Hydroquinone (R11929, EC 1.8.5.8). Catalysed by eukaryotic sulfide quinone oxidoreductase: MNEG_8172.
- S-Sulfanylglutathione => Sulfite. S-Sulfanylglutathione + Oxygen + H2O <=> Glutathione + Sulfite (R08678, EC 1.13.11.18). Catalysed by sulfur dioxygenase: MNEG_3639.
- Thiosulfate => Sulfite. Thiosulfate + Cyanide ion <=> Sulfite + Thiocyanate (R01931, EC 2.8.1.1). Catalysed by thiosulfate/3-mercaptopyruvate sulfurtransferase: MNEG_11343.

## Other genes on the map
- MNEG_8522: Sulfate-binding protein Flags: Precursor [K23163]
- MNEG_3395: putative sulfate transport system permease protein cysT [K02046]
- MNEG_9924: Sulfate transport system permease protein cysW [K02047]
- MNEG_14962: sulfate transport system ATP-binding protein [K02045; EC 7.3.2.3]
- MNEG_1922: sulfate transport system ATP-binding protein [K02045; EC 7.3.2.3]
- MNEG_11061: cysteine synthase
- MNEG_11543: cysteine synthase
- MNEG_1440: cysteine synthase
- MNEG_3810: cysteine synthase
- MNEG_7491: cysteine synthase

## Modules complete in this genome
- Cysteine biosynthesis, serine => cysteine (M00021)
